Organism: Chlamydomonas reinhardtii
Source: MapMan bin assignment (PLAZA 5.0)

Genes assigned to this bin (1):
- CHLRE_01g031100v5 (uncharacterized protein)

MapMan bin: Photosynthesis > photophosphorylation > photosystem II > repair and reassembly cycle > assembly factor (MET1)
Identifier: 1.1.1.4.7
Parent bin: Photosynthesis > photophosphorylation > photosystem II > repair and reassembly cycle
